One subsystem of 1973155.3 (emmamglass/bacterialvaginosis_interactions), a genome-scale metabolic model of Gardnerella sp. DNF01162: 8 reactions and 7 genes.
The model file names no subsystems; reactions are grouped by the subsystem or pathway that their identifiers have in BiGG, VMH, KEGG or MetaCyc, so a group may be only a fragment of its pathway.
The model names genes by KEGG entries, such as gva:HMPREF0424_0805. These are probably homologs, not this organism's own genes.

reaction | equation | compartment | EC | gene rule | PMID
CTP:phosphatidate cytidyltransferase | CTP + 1,2-diacyl-sn-glycerol 3-phosphate <=> PPi + CDP-diacylglycerol | cytosol | 2.7.7.41 | gva:HMPREF0424_0805 | -
CDPdiacylglycerol:sn-glycerol-3-phosphate 3-phosphatidyltransferase | Glycerol-3-phosphate + CDP-diacylglycerol <=> Phosphatidylglycerophosphate + CMP + H+ | cytosol | 2.7.8.5 | gva:HMPREF0424_0840 or gva:HMPREF0424_1023 | -
Cdp-Diacylglycerol:Phosphatidylglycerol 3-Phosphatidyltransferase | Phosphatidylglycerol + CDP-diacylglycerol <=> Cardiolipin + CMP + H+ | cytosol | 2.7.8.- | gva:HMPREF0424_0802 | -
cardiolipin synthase | 2 Phosphatidylglycerol <=> Glycerol + Cardiolipin | cytosol | 2.7.8.- | xph:XppCFBP6546_13635 | -
Phsophatidyl-L-serine carboxy-lyase | ps_BS + H+ <=> Phosphatidylethanolamine + CO2 | cytosol | 4.1.1.65 | tts:Ththe16_1193 | -
1.1.1.8-RXN | NAD + Glycerol-3-phosphate <=> NADH + H+ + Glycerone-phosphate | cytosol | 1.1.1.8, 1.1.1.94 | gva:HMPREF0424_1234 | -
Glycerol-3-Phosphate Dehydrogenase (Nad(P)+)-(Nadp) | NADP + Glycerol-3-phosphate <=> NADPH + H+ + Glycerone-phosphate | cytosol | 1.1.1.94 | gva:HMPREF0424_1234 | -
CTP:sn-glycerol-3-phosphate cytidylyltransferase | CTP + Glycerol-3-phosphate <=> CDPglycerol + PPi | cytosol | 2.7.7.39 | - | -

Subsystem: Glycerophospholipid metabolism